N-glycan degradation in Massarina eburnea CBS 473.64

Class: Glycan metabolism. Proteins placed by automatic annotation (unreviewed entries).

Other members. Genes: P280DRAFT_552485 (A0A6A6RP72), P280DRAFT_506695 (A0A6A6S0M0)
